Pathway: Nitrogen metabolism - Luteibacter anthropi
KEGG pathway lanh00910
Organism: Luteibacter anthropi (Prokaryotes > Bacteria > other Gammaproteobacteria > Luteibacter)
Derived from the reference map by orthology, which does not show that the pathway is active here.
Class: Metabolism > Energy metabolism

The biological process of the nitrogen cycle is a complex interplay among different microorganisms catalyzing different reactions, where nitrogen is found in various oxidation states ranging from +5 in nitrate to -3 in ammonia. The core nitrogen cycle involves four reduction pathways and two oxidation pathways. Nitrogen fixation is the process of reducing atmospheric molecular nitrogen to ammonia, a biologically useful reduced form incorporated into amino acids and other vital compounds. The ability of fixing atmospheric nitrogen by the nitrogenase enzyme complex is present in restricted prokaryotes (diazotrophs). The other reduction pathways are assimilatory nitrate reduction and dissimilatory nitrate reduction both for conversion to ammonia, and denitrification. Denitrification is a respiration in which nitrate or nitrite is reduced as a terminal electron acceptor under low oxygen or anoxic conditions, producing gaseous nitrogen compounds (N2, NO and N2O) to the atmosphere. The two oxidation pathways are nitrification and anaerobic ammonium oxidation (anammox). Nitrification is the oxidation of ammonia (NH3) with oxygen into nitrite followed by the oxidation of nitrite into nitrate. The first step is performed by ammonia-oxidizing microorganisms (e.g., Nitrosomonas and Nitrosococcus) and the second step by nitrite-oxidizing microorganisms (e.g., Nitrobacter). Anammox is a biochemical process of oxidizing ammonium (NH4+) into dinitrogen gas (N2) using nitrite as an electron acceptor. It occurs in the anammoxosome, a membrane bound compartment inside the cytoplasm, of anammox bacteria (e.g., Planctomycetes).

## Reactions
- Ammonia => L-Glutamine. ATP + L-Glutamate + Ammonia <=> ADP + Orthophosphate + L-Glutamine (R00253, EC 6.3.1.2). Catalysed by glutamine synthetase: glnA (KR767_06215).
- L-Glutamate <=> Ammonia. L-Glutamate + NAD+ + H2O <=> 2-Oxoglutarate + Ammonia + NADH + H+ (R00243, EC 1.4.1.2). Catalysed by glutamate dehydrogenase: KR767_13425.
- L-Glutamate <=> Ammonia. L-Glutamate + NADP+ + H2O <=> 2-Oxoglutarate + Ammonia + NADPH + H+ (R00248, EC 1.4.1.13). Catalysed by glutamate synthase (NADPH) large chain: gltB (KR767_04835); glutamate synthase (NADPH) small chain: KR767_04830.
- L-Glutamine => L-Glutamate. 2 L-Glutamate + NADP+ <=> L-Glutamine + 2-Oxoglutarate + NADPH + H+ (R00114, EC 1.4.1.13). Catalysed by glutamate synthase (NADPH) large chain: gltB; glutamate synthase (NADPH) small chain: KR767_04830.
- CO2 => HCO3-. HCO3- + H+ <=> CO2 + H2O (R10092, EC 4.2.1.1). Catalysed by carbonic anhydrase: KR767_14110, KR767_14280.
- 2-Nitropropane => Nitrite. Ethylnitronate + Oxygen + Reduced FMN <=> Acetaldehyde + Nitrite + FMN + H2O (R00025, EC 1.13.12.16). Catalysed by nitronate monooxygenase: KR767_06440.
